Translation factors in Wigglesworthia glossinidia endosymbiont of Glossina morsitans

Genome GCF_000247565.1 (Gammaproteobacteria); 10 of 21 orthologous groups present.

- TufA, Translation elongation factor EF-Tu, a GTPase (COG0050): WIGMOR_RS01185 (WP_014354021.1, 394 aa)
- Pth, Peptidyl-tRNA hydrolase (COG0193; EC 3.1.1.29): WIGMOR_RS02090 (WP_041944119.1, 186 aa)
- PrfA, Protein chain release factor RF1 (COG0216): WIGMOR_RS02120 (WP_014354192.1, 359 aa)
- Efp, Translation elongation factor P (EF-P)/translation initiation factor 5A (eIF-5A) (COG0231): WIGMOR_RS02465 (WP_014354252.1, 191 aa)
- Tsf, Translation elongation factor EF-Ts (COG0264): WIGMOR_RS01880 (WP_014354146.1, 268 aa)
- InfC, Translation initiation factor IF-3 (COG0290): WIGMOR_RS00435 (WP_041944143.1, 182 aa)
- InfA, Translation initiation factor IF-1 (COG0361): WIGMOR_RS02730 (WP_014354300.1, 72 aa)
- FusA, Translation elongation factor EF-G, a GTPase (COG0480): WIGMOR_RS00165 (WP_014353832.1, 707 aa)
- InfB, Translation initiation factor IF-2, a GTPase (COG0532): WIGMOR_RS02815 (WP_236607842.1, 867 aa)
- PrfB, Protein chain release factor PrfB (COG1186): WIGMOR_RS01600 (WP_236607854.1, 346 aa)
Not found in this genome: SUI1 (COG0023), SUI2 (COG1093), GCD2 (COG1184), eRF1 (COG1503), GCD7 (COG1601), TIF6 (COG1976), EFB1 (COG2092), SelB (COG3276), PrfC (COG4108), TEF1 (COG5256), GCD11 (COG5257)
